A KEGG organism pathway
Organism: Rhodoferax mekongensis (Prokaryotes > Bacteria > Betaproteobacteria > Rhodoferax)
The steps and any description are KEGG's general ones. This genome's genes are matched to them by orthology.

Reaction sequence 1:
1. L-Glutamate => gamma-L-Glutamyl-L-cysteine. ATP + L-Glutamate + L-Cysteine <=> ADP + Orthophosphate + gamma-L-Glutamyl-L-cysteine (R00894, EC 6.3.2.2). Catalysed by glutamate---cysteine ligase: gshA (RAN89_04370), gshA (RAN89_16105).
2. gamma-L-Glutamyl-L-cysteine => Glutathione. ATP + gamma-L-Glutamyl-L-cysteine + Glycine <=> ADP + Orthophosphate + Glutathione (R00497, EC 6.3.2.3). Catalysed by glutathione synthase: gshB (RAN89_04385).

Further reactions:
* Glutathione => Glutathione disulfide. Hydrogen peroxide + 2 Glutathione <=> Glutathione disulfide + 2 H2O (R00274, EC 1.11.1.9). Catalysed by glutathione peroxidase: RAN89_01900, RAN89_02095.
* Glutathione => Cys-Gly + L-Glutamate. Glutathione + H2O <=> Cys-Gly + L-Glutamate (R00494, EC 3.4.19.13). Catalysed by gamma-glutamyltranspeptidase / glutathione hydrolase: RAN89_14755.
* Cys-Gly => Glycine + L-Cysteine. Cys-Gly + H2O <=> L-Cysteine + Glycine (R00899, EC 3.4.11.1, 3.4.11.2). Catalysed by leucyl aminopeptidase: RAN89_11850; aminopeptidase N: pepN (RAN89_16820).
* Glutathione + L-Amino acid => (5-L-Glutamyl)-L-amino acid + Cys-Gly. Glutathione + L-Amino acid <=> Cys-Gly + (5-L-Glutamyl)-L-amino acid (R01262, EC 2.3.2.2). Catalysed by gamma-glutamyltranspeptidase / glutathione hydrolase: RAN89_14755.
* RX + Glutathione => R-S-Glutathione. RX + Glutathione <=> Halide + R-S-Glutathione (R03522, EC 2.5.1.18). Catalysed by glutathione S-transferase: RAN89_00440, gstA (RAN89_02800), RAN89_09675, RAN89_15265, RAN89_16010, RAN89_18020.
* R-S-Glutathione => R-S-Cysteinylglycine + L-Glutamate. R-S-Glutathione + H2O <=> R-S-Cysteinylglycine + L-Glutamate (R03916, EC 2.3.2.2). Catalysed by gamma-glutamyltranspeptidase / glutathione hydrolase: RAN89_14755.
* R-S-Cysteinylglycine => S-Substituted L-cysteine + Glycine. R-S-Cysteinylglycine + H2O <=> S-Substituted L-cysteine + Glycine (R04951, EC 3.4.11.1, 3.4.11.2). Catalysed by leucyl aminopeptidase: RAN89_11850; aminopeptidase N: pepN.
* Glutathione => Glutathione disulfide. 2 Glutathione + ROOH <=> Glutathione disulfide + H2O + ROH (R12578, EC 1.11.1.27). Catalysed by glutaredoxin/glutathione-dependent peroxiredoxin: RAN89_01530.
* NADP+ => NADPH. Isocitrate + NADP+ <=> 2-Oxoglutarate + CO2 + NADPH + H+ (R00267, EC 1.1.1.42). Catalysed by isocitrate dehydrogenase: icd (RAN89_14130), RAN89_14140.
* NADP+ => NADPH. beta-D-Glucose 6-phosphate + NADP+ <=> D-Glucono-1,5-lactone 6-phosphate + NADPH + H+ (R02736, EC 1.1.1.363, 1.1.1.49). Catalysed by glucose-6-phosphate 1-dehydrogenase: zwf (RAN89_17805).

This pathway is Glutathione metabolism - Rhodoferax mekongensis.
KEGG pathway rmk00480
Class: Metabolism > Metabolism of other amino acids

Modules complete in this genome:
* Glutathione biosynthesis, glutamate => glutathione (M00118)
